Efferocytosis - Sphingomonas xanthus
KEGG pathway sxa04148
Organism: Sphingomonas xanthus (Prokaryotes > Bacteria > Alphaproteobacteria > Sphingomonas)
Projected from a reference pathway through KEGG orthologs, so not all of it need apply to this organism.
Class: Cellular Processes > Transport and catabolism

[Genes]
FMM02_00540: type III PLP-dependent enzyme [K01581; EC 4.1.1.17]
petA (FMM02_09400): ubiquinol-cytochrome c reductase iron-sulfur subunit [K00411; EC 7.1.1.8]
